Pathway: Polyketide sugar unit biosynthesis - Paraburkholderia acidisoli
KEGG pathway pacs00523
Organism: Paraburkholderia acidisoli (Prokaryotes > Bacteria > Betaproteobacteria > Paraburkholderia)
Derived from the reference map by orthology, which does not show that the pathway is active here.
Class: Metabolism > Metabolism of terpenoids and polyketides

dTDP-L-Rha biosynthesis, Glc-1P => dTDP-L-Rha (module M00793, complete in this genome):
Step 1: D-Glucose 1-phosphate => dTDP-glucose. dTTP + D-Glucose 1-phosphate <=> Diphosphate + dTDP-glucose (R02328, EC 2.7.7.24). Catalysed by glucose-1-phosphate thymidylyltransferase: rfbA (FAZ98_03025).
Step 2: dTDP-glucose => dTDP-4-oxo-6-deoxy-D-glucose. dTDP-glucose <=> dTDP-4-oxo-6-deoxy-D-glucose + H2O (R06513, EC 4.2.1.46). Catalysed by dTDP-glucose 4,6-dehydratase: rfbB (FAZ98_03020).
Step 3: dTDP-4-oxo-6-deoxy-D-glucose <=> dTDP-4-dehydro-beta-L-rhamnose (R06514, EC 5.1.3.13). Catalysed by dTDP-4-dehydrorhamnose 3,5-epimerase: rfbC (FAZ98_03030).
Step 4: dTDP-4-dehydro-beta-L-rhamnose => dTDP-L-rhamnose. dTDP-L-rhamnose + NADP+ <=> dTDP-4-dehydro-beta-L-rhamnose + NADPH + H+ (R02777, EC 1.1.1.133). Catalysed by dTDP-4-dehydrorhamnose reductase: rfbD (FAZ98_03035), FAZ98_08940.

Modules complete in this genome:
  dTDP-L-Rha biosynthesis, Glc-1P => dTDP-L-Rha (M00793)
